Protein homeostasis > ubiquitin-proteasome system > ubiquitin-fold protein conjugation > ubiquitin conjugation (ubiquitylation) > ubiquitin-ligase E3 activities > RING-domain E3 ligase activities > RING-H2-class ligase activities > ubiquitin protein ligase (DRR1)
Zea mays, MapMan bin assignment (MapMan store resource 537)

Identifier: 19.2.2.1.4.3.3.9
Parent bin: Protein homeostasis > ubiquitin-proteasome system > ubiquitin-fold protein conjugation > ubiquitin conjugation (ubiquitylation) > ubiquitin-ligase E3 activities > RING-domain E3 ligase activities > RING-H2-class ligase activities

Genes assigned to this bin (8):
LOC100384053, LOC100279906, Zm00001d019578, LOC100193667, LOC103651287, Zm00001d005599, LOC100383634, LOC100216618
